Lipoteichoic acid biosynthesis in Ligilactobacillus equi DPC 6820

Class: Cell wall biogenesis. Proteins placed by automatic annotation (unreviewed entries).

Member: D-alanine--[D-alanyl-carrier protein] ligase (EC 6.2.1.54). Genes: dltA (LEQ_1615c, V7HTV4)
  holo-[D-alanyl-carrier protein] + D-alanine + ATP = D-alanyl-[D-alanyl-carrier protein] + AMP + diphosphate [RHEA:55132]
Other members. Genes: dltC (LEQ_1613c, V7HUS3), LEQ_1614c (V7HWR9), LEQ_1612c (V7HX74)
